MapMan bin: RNA processing > RNA modification
Species: Beta vulgaris subsp. vulgaris
Database: MapMan bin assignment (MapMan store resource 534)
Identifier: 16.2
Parent bin: RNA processing
Child terms with annotated genes: RNA processing > RNA modification > RNA 5'-end processing (19); RNA processing > RNA modification > mRNA polyadenylation (32); RNA processing > RNA modification > snRNA maturation (6); RNA processing > RNA modification > tRNA maturation (73); RNA processing > RNA modification > mRNA methylation (13)

RNA processing > RNA modification > RNA 5'-end processing (19):
bv1_022490_jori, bv2_036660_iafm, bv3_050570_cttj, bv4_092430_jumq, bv5_121980_srcs, bv6_128640_mycg, bv6_131580_hntx, bv6_133390_hjzn, bv6_141010_htcy, bv7_174800_ekzq, bv7_176330_yoqe, bv7_179300_xigr, bv8_196710_htno, bv_004970_akho, bv_007590_xrno, bv_010600_puhd, bv_030300_yhko, bv_033040_usst, bv_042340_quht

RNA processing > RNA modification > mRNA polyadenylation (32):
- bv1_003940_hkxg
- bv1_005930_jsht
- bv1_016090_fcis
- bv2_032820_aziq
- bv2_040440_jgus
- bv2_041450_suxu
- bv3_054560_jhde
- bv3_055200_aokm
- bv3_063260_wrtk
- bv3_064150_stir
- bv3_067570_fmdf
- bv4_090130_nund
- bv4_090360_iggd
- bv4_092690_gfgf
- bv5_102520_zhad
- bv5_102710_ukoj
- bv5_112490_jhwr
- bv5_114210_tspn
- bv5_123880_ofom
- bv6_134810_mdyg
- bv7_160230_qscy
- bv8_187630_mced
- bv8_192420_fwxw
- bv8_199390_gudt
- bv8_200280_auzi
- bv9_215400_mpwy
- bv9_221130_oeyr
- bv9_221140_yfgr
- bv9_224690_kfjr
- bv_006290_kpfu
- bv_008360_pjkw
- bv_022200_nsof

RNA processing > RNA modification > snRNA maturation (6):
bv5_103470_feii bv9_221130_oeyr bv4_073550_dxeu bv2_041220_xxyh bv9_221140_yfgr bv2_029630_jppj

RNA processing > RNA modification > tRNA maturation (73):
- bv1_001450_iiwe
- bv1_005500_fpcn
- bv1_006030_nekk
- bv1_009110_czsg
- bv1_012470_hfdt
- bv1_017010_yjcs
- bv1_018950_skch
- bv1_020060_nyhr
- bv1_021360_zess
- bv2_028080_gryg
- bv2_029250_jsau
- bv2_029610_jhpg
- bv2_034380_pgqw
- bv2_035880_yyii
- bv2_036190_dzra
- bv2_038180_waad
- bv2_042740_ycfq
- bv2_046220_hsfe
- bv2_046590_mgoo
- bv3_051770_uasz
- bv3_057710_twnj
- bv3_059520_dymr
- bv3_061550_cgzj
- bv3_061560_ehgy
- bv3_070240_ynug
- bv4_073340_kyta
- bv4_076770_rtzt
- bv4_083680_ofsh
- bv4_087920_yzqy
- bv4_088670_fasm
- bv4_093370_uynd
- bv4_096600_hgpx
- bv5_105260_cqpq
- bv5_105480_ream
- bv5_108590_gfqk
- bv5_112880_xjij
- bv5_115080_uppp
- bv5_117500_imuf
- bv5_119460_oocz
- bv5_119680_zqnu
- bv5_122240_exck
- bv5_122280_tyyh
- bv5_126330_ixjt
- bv6_127310_ukmr
- bv6_132060_dxew
- bv6_138510_wghk
- bv6_139110_uhhy
- bv6_140810_tmys
- bv6_143990_hjex
- bv6_144420_eqff
- bv6_145110_fnhu
- bv6_152950_ntyt
- bv7_168910_eyqm
- bv7_175580_icsd
- bv7_177780_ooay
- bv8_181710_fhaq
- bv8_181730_okuy
- bv8_189400_faqr
- bv8_195720_aago
- bv8_198910_iike
- bv8_199580_esia
- bv9_204510_pdng
- bv9_208060_feno
- bv9_211700_tfag
- bv9_211860_xuwu
- bv9_221210_qwum
- bv9_223790_wrxz
- bv9_224410_qxmk
- bv9_225660_izwn
- bv_008190_wutd
- bv_008770_zfnu
- bv_012540_irjx
- bv_020390_jmet

RNA processing > RNA modification > mRNA methylation (13):
bv5_121260_sckp bv5_117690_arcy bv8_200370_jmpm bv3_054970_hfjn bv6_130050_njrf bv7_179400_uxaj bv3_051230_eskg bv3_059680_euso bv3_056220_tirq bv5_103730_enox bv8_181150_pemc bv2_036020_nmug bv5_110090_noir
